Organism: Ceratophyllum demersum
Source: MapMan bin assignment (PLAZA 5.0)

Genes assigned to this bin (5):
CDE09G0853 CDE10G0803 CDE10G0608 CDE02G4402 CDE01G0742

MapMan bin: Cell wall organisation > pectin > rhamnogalacturonan I > biosynthesis > rhamnosyltransferase
Identifier: 21.3.2.1.1
Parent bin: Cell wall organisation > pectin > rhamnogalacturonan I > biosynthesis
